# Protein biosynthesis > ribosome biogenesis > small ribosomal subunit (SSU) > SSU processome > pre-40S ribosomal subunit nuclear assembly

Organism: Schrenkiella parvula
Source: MapMan bin assignment (PLAZA 5.0)

Protein biosynthesis > ribosome biogenesis > small ribosomal subunit (SSU) > SSU processome > pre-40S ribosomal subunit nuclear assembly > MPP10 module (3):
Sp2g00900 Sp2g30180 Sp6g28370

Protein biosynthesis > ribosome biogenesis > small ribosomal subunit (SSU) > SSU processome > pre-40S ribosomal subunit nuclear assembly > assembly factor (UTP7) (1):
- Sp3g08810

Protein biosynthesis > ribosome biogenesis > small ribosomal subunit (SSU) > SSU processome > pre-40S ribosomal subunit nuclear assembly > assembly factor (UTP14) (1):
- Sp6g02280

Protein biosynthesis > ribosome biogenesis > small ribosomal subunit (SSU) > SSU processome > pre-40S ribosomal subunit nuclear assembly > assembly factor (UTP11) (2):
Sp5g02860, SpUn0080_0040

Protein biosynthesis > ribosome biogenesis > small ribosomal subunit (SSU) > SSU processome > pre-40S ribosomal subunit nuclear assembly > assembly factor (NOC4) (1):
Sp3g30590

Protein biosynthesis > ribosome biogenesis > small ribosomal subunit (SSU) > SSU processome > pre-40S ribosomal subunit nuclear assembly > assembly factor (SWA3/RH36) (1):
Sp1g14480

Protein biosynthesis > ribosome biogenesis > small ribosomal subunit (SSU) > SSU processome > pre-40S ribosomal subunit nuclear assembly > assembly factor (FAP7) (1):
Sp6g21950

Protein biosynthesis > ribosome biogenesis > small ribosomal subunit (SSU) > SSU processome > pre-40S ribosomal subunit nuclear assembly > UtpA module (4):
Sp4g29910, Sp1g23720, Sp6g10450, Sp3g05470

Protein biosynthesis > ribosome biogenesis > small ribosomal subunit (SSU) > SSU processome > pre-40S ribosomal subunit nuclear assembly > UtpB module (6):
- Sp7g26160
- Sp7g13750
- Sp6g27370
- Sp6g04020
- Sp6g29950
- Sp1g13810

Protein biosynthesis > ribosome biogenesis > small ribosomal subunit (SSU) > SSU processome > pre-40S ribosomal subunit nuclear assembly > UtpC module (2):
- Sp7g03200
- Sp7g34280

Protein biosynthesis > ribosome biogenesis > small ribosomal subunit (SSU) > SSU processome > pre-40S ribosomal subunit nuclear assembly > assembly factor (ENP1) (1):
- Sp1g27340

Protein biosynthesis > ribosome biogenesis > small ribosomal subunit (SSU) > SSU processome > pre-40S ribosomal subunit nuclear assembly > assembly factor (UTP2/NOP14) (1):
Sp5g24170

Protein biosynthesis > ribosome biogenesis > small ribosomal subunit (SSU) > SSU processome > pre-40S ribosomal subunit nuclear assembly > assembly factor (Sof1) (1):
- Sp7g26430

Protein biosynthesis > ribosome biogenesis > small ribosomal subunit (SSU) > SSU processome > pre-40S ribosomal subunit nuclear assembly > assembly factor (Rrp9/YAO1) (1):
Sp6g03680

Protein biosynthesis > ribosome biogenesis > small ribosomal subunit (SSU) > SSU processome > pre-40S ribosomal subunit nuclear assembly > assembly factor (RRP5) (1):
Sp3g10190

Identifier: 17.1.3.2.1
Parent bin: Protein biosynthesis > ribosome biogenesis > small ribosomal subunit (SSU) > SSU processome
Child terms with annotated genes: Protein biosynthesis > ribosome biogenesis > small ribosomal subunit (SSU) > SSU processome > pre-40S ribosomal subunit nuclear assembly > MPP10 module (3); Protein biosynthesis > ribosome biogenesis > small ribosomal subunit (SSU) > SSU processome > pre-40S ribosomal subunit nuclear assembly > assembly factor (UTP7) (1); Protein biosynthesis > ribosome biogenesis > small ribosomal subunit (SSU) > SSU processome > pre-40S ribosomal subunit nuclear assembly > assembly factor (UTP14) (1); Protein biosynthesis > ribosome biogenesis > small ribosomal subunit (SSU) > SSU processome > pre-40S ribosomal subunit nuclear assembly > assembly factor (UTP11) (2); Protein biosynthesis > ribosome biogenesis > small ribosomal subunit (SSU) > SSU processome > pre-40S ribosomal subunit nuclear assembly > assembly factor (NOC4) (1); Protein biosynthesis > ribosome biogenesis > small ribosomal subunit (SSU) > SSU processome > pre-40S ribosomal subunit nuclear assembly > assembly factor (SWA3/RH36) (1); Protein biosynthesis > ribosome biogenesis > small ribosomal subunit (SSU) > SSU processome > pre-40S ribosomal subunit nuclear assembly > assembly factor (FAP7) (1); Protein biosynthesis > ribosome biogenesis > small ribosomal subunit (SSU) > SSU processome > pre-40S ribosomal subunit nuclear assembly > UtpA module (4); Protein biosynthesis > ribosome biogenesis > small ribosomal subunit (SSU) > SSU processome > pre-40S ribosomal subunit nuclear assembly > UtpB module (6); Protein biosynthesis > ribosome biogenesis > small ribosomal subunit (SSU) > SSU processome > pre-40S ribosomal subunit nuclear assembly > UtpC module (2); Protein biosynthesis > ribosome biogenesis > small ribosomal subunit (SSU) > SSU processome > pre-40S ribosomal subunit nuclear assembly > assembly factor (ENP1) (1); Protein biosynthesis > ribosome biogenesis > small ribosomal subunit (SSU) > SSU processome > pre-40S ribosomal subunit nuclear assembly > assembly factor (UTP2/NOP14) (1); Protein biosynthesis > ribosome biogenesis > small ribosomal subunit (SSU) > SSU processome > pre-40S ribosomal subunit nuclear assembly > assembly factor (Sof1) (1); Protein biosynthesis > ribosome biogenesis > small ribosomal subunit (SSU) > SSU processome > pre-40S ribosomal subunit nuclear assembly > assembly factor (Rrp9/YAO1) (1); Protein biosynthesis > ribosome biogenesis > small ribosomal subunit (SSU) > SSU processome > pre-40S ribosomal subunit nuclear assembly > assembly factor (RRP5) (1)
